DUMP biosynthesis in Kosakonia arachidis

Class: Pyrimidine metabolism. Proteins placed by automatic annotation (unreviewed entries).

Sub-pathway: dUMP from dCTP (dUTP route)
Step 1 of 2: dCTP deaminase (EC 3.5.4.13). Genes: dcd (SAMN05192562_104234, A0A1I7D047)
  dCTP + H2O + H(+) = dUTP + NH4(+) [RHEA:22680]
Step 2 of 2: dUTP diphosphatase (EC 3.6.1.23). Genes: dut (SAMN05192562_105116, A0A1I7DI14)
  dUTP + H2O = dUMP + diphosphate + H(+) [RHEA:10248]
